# Riboflavin metabolism - Fragilariopsis cylindrus
KEGG pathway fcy00740
Organism: Fragilariopsis cylindrus (Eukaryotes > Protists > Stramenopiles > Diatoms)
Derived from the reference map by orthology, which does not show that the pathway is active here.
Class: Metabolism > Metabolism of cofactors and vitamins

Riboflavin biosynthesis, plants and bacteria, GTP => riboflavin/FMN/FAD (module M00125, partly present):
1. GTP => 2,5-Diamino-6-(5-phospho-D-ribosylamino)pyrimidin-4(3H)-one. GTP + 4 H2O <=> Formate + 2,5-Diamino-6-(5-phospho-D-ribosylamino)pyrimidin-4(3H)-one + 2 Orthophosphate (R00425, EC 3.5.4.25). Catalysed by 3,4-dihydroxy 2-butanone 4-phosphate synthase / GTP cyclohydrolase II: FRACYDRAFT_172456.
2. 2,5-Diamino-6-(5-phospho-D-ribosylamino)pyrimidin-4(3H)-one => 5-Amino-6-(5'-phosphoribosylamino)uracil. 2,5-Diamino-6-(5-phospho-D-ribosylamino)pyrimidin-4(3H)-one + H2O <=> 5-Amino-6-(5'-phosphoribosylamino)uracil + Ammonia (R03459, EC 3.5.4.26). Catalysed by diaminohydroxyphosphoribosylaminopyrimidine deaminase / 5-amino-6-(5-phosphoribosylamino)uracil reductase: FRACYDRAFT_197036.
3. 5-Amino-6-(5'-phosphoribosylamino)uracil => 5-Amino-6-(5'-phospho-D-ribitylamino)uracil. 5-Amino-6-(5'-phospho-D-ribitylamino)uracil + NADP+ <=> 5-Amino-6-(5'-phosphoribosylamino)uracil + NADPH + H+ (R03458, EC 1.1.1.193). Catalysed by diaminohydroxyphosphoribosylaminopyrimidine deaminase / 5-amino-6-(5-phosphoribosylamino)uracil reductase: FRACYDRAFT_197036.
4. 5-Amino-6-(5'-phospho-D-ribitylamino)uracil => 5-Amino-6-(1-D-ribitylamino)uracil. Reaction R07280. No gene is listed for this step.
5. New starting compound: D-Ribulose 5-phosphate => L-3,4-Dihydroxybutan-2-one 4-phosphate. D-Ribulose 5-phosphate <=> L-3,4-Dihydroxybutan-2-one 4-phosphate + Formate (R07281, EC 4.1.99.12). Catalysed by 3,4-dihydroxy 2-butanone 4-phosphate synthase / GTP cyclohydrolase II: FRACYDRAFT_172456.
6. 5-Amino-6-(1-D-ribitylamino)uracil + L-3,4-Dihydroxybutan-2-one 4-phosphate => 6,7-Dimethyl-8-(D-ribityl)lumazine. 5-Amino-6-(1-D-ribitylamino)uracil + L-3,4-Dihydroxybutan-2-one 4-phosphate <=> 6,7-Dimethyl-8-(D-ribityl)lumazine + 2 H2O + Orthophosphate (R04457, EC 2.5.1.78). Catalysed by 6,7-dimethyl-8-ribityllumazine synthase: FRACYDRAFT_165914.
7. 6,7-Dimethyl-8-(D-ribityl)lumazine => Riboflavin. 2 6,7-Dimethyl-8-(D-ribityl)lumazine <=> Riboflavin + 5-Amino-6-(1-D-ribitylamino)uracil (R00066, EC 2.5.1.9). Catalysed by riboflavin synthase: FRACYDRAFT_152647.
8. Riboflavin => FMN. ATP + Riboflavin <=> ADP + FMN (R00549, EC 2.7.1.26). Catalysed by riboflavin kinase: FRACYDRAFT_223970, FRACYDRAFT_154081.
9. FMN => FAD. ATP + FMN <=> Diphosphate + FAD (R00161, EC 2.7.7.2). Catalysed by FAD synthetase: FRACYDRAFT_259092.

Riboflavin biosynthesis, fungi, GTP => riboflavin/FMN/FAD (module M00911, partly present):
1. GTP => 2,5-Diamino-6-(5-phospho-D-ribosylamino)pyrimidin-4(3H)-one. Reaction R00425 (FRACYDRAFT_172456), as in step 1 of module M00125.
2. 2,5-Diamino-6-(5-phospho-D-ribosylamino)pyrimidin-4(3H)-one => 2,5-Diamino-6-(5-phospho-D-ribitylamino)pyrimidin-4(3H)-one. 2,5-Diamino-6-(5-phospho-D-ribosylamino)pyrimidin-4(3H)-one + NADH + H+ <=> 2,5-Diamino-6-(5-phospho-D-ribitylamino)pyrimidin-4(3H)-one + NAD+ (R09375, EC 1.1.1.302). Catalysed by 2,5-diamino-6-(ribosylamino)-4(3H)-pyrimidinone 5'-phosphate reductase: FRACYDRAFT_180826. Alternatively: 2,5-Diamino-6-(5-phospho-D-ribosylamino)pyrimidin-4(3H)-one + NADPH + H+ <=> 2,5-Diamino-6-(5-phospho-D-ribitylamino)pyrimidin-4(3H)-one + NADP+ (R09376, EC 1.1.1.302). Catalysed by 2,5-diamino-6-(ribosylamino)-4(3H)-pyrimidinone 5'-phosphate reductase: FRACYDRAFT_180826.
3. 2,5-Diamino-6-(5-phospho-D-ribitylamino)pyrimidin-4(3H)-one => 5-Amino-6-(5'-phospho-D-ribitylamino)uracil. Reaction R09377. No gene is listed for this step.
4. 5-Amino-6-(5'-phospho-D-ribitylamino)uracil => 5-Amino-6-(1-D-ribitylamino)uracil. Reaction R07280. No gene is listed for this step.
5. New starting compound: D-Ribulose 5-phosphate => L-3,4-Dihydroxybutan-2-one 4-phosphate. Reaction R07281 (FRACYDRAFT_172456), as in step 5 of module M00125.
6. 5-Amino-6-(1-D-ribitylamino)uracil + L-3,4-Dihydroxybutan-2-one 4-phosphate => 6,7-Dimethyl-8-(D-ribityl)lumazine. Reaction R04457 (FRACYDRAFT_165914), as in step 6 of module M00125.
7. 6,7-Dimethyl-8-(D-ribityl)lumazine => Riboflavin. Reaction R00066 (FRACYDRAFT_152647), as in step 7 of module M00125.
8. Riboflavin => FMN. Reaction R00549 (FRACYDRAFT_223970, FRACYDRAFT_154081), as in step 8 of module M00125.
9. FMN => FAD. Reaction R00161 (FRACYDRAFT_259092), as in step 9 of module M00125.

Compounds on the reference map, across all species:
FAD; GTP; FMN; D-Ribulose 5-phosphate; Dimethylallyl diphosphate; Riboflavin; Ribitol; Reduced riboflavin; 5-Amino-6-(5'-phosphoribosylamino)uracil; 2,5-Diamino-6-(5-phospho-D-ribosylamino)pyrimidin-4(3H)-one; FADH2; Prenol; Lumichrome; Reduced FMN; Dimethylbenzimidazole; 6,7-Dimethyl-8-(D-ribityl)lumazine; 5-Amino-6-(5'-phospho-D-ribitylamino)uracil; 5-Amino-6-(1-D-ribitylamino)uracil; 7-Hydroxy-6-methyl-8-ribityllumazine; L-3,4-Dihydroxybutan-2-one 4-phosphate; 2-Amino-5-formylamino-6-(5-phospho-D-ribosylamino)pyrimidin-4(3H)-one; 2,5-Diamino-6-(5-phospho-D-ribitylamino)pyrimidin-4(3H)-one; Dimethylallyl phosphate; Prenylated FMNH2

Related pathways:
  Pentose phosphate pathway; Pentose and glucuronate interconversions; Purine metabolism; Porphyrin metabolism; Terpenoid backbone biosynthesis
